A KEGG organism pathway
Organism: Capilliphycus salinus (Prokaryotes > Bacteria > Cyanobacteriota > Capilliphycus)
The steps and any description are KEGG's general ones. This genome's genes are matched to them by orthology.
Only part of this genome's gene assignments is listed here.

Interactions and regulation (reference wiring, genes placed by orthology):
  beta-Lactam antibiotics inhibits ACL6C3_01980 [mrcA], mrdA and the complex of ACL6C3_28520 [acrB]/ACL6C3_29225 [acrB] + ACL6C3_29230 [acrA].

Genes:
  ACL6C3_29230: efflux RND transporter periplasmic adaptor subunit [K03585]
  ACL6C3_01980: transglycosylase domain-containing protein [K05366; EC 2.4.99.28, 3.4.16.4]
  mrdA (ACL6C3_01640): penicillin-binding protein 2 [K05515; EC 3.4.16.4]
  mrdA (ACL6C3_20735): penicillin-binding protein 2 [K05515; EC 3.4.16.4]
  ACL6C3_28520: efflux RND transporter permease subunit [K18138]
  ACL6C3_29225: efflux RND transporter permease subunit [K18138]

This pathway is beta-Lactam resistance - Capilliphycus salinus.
KEGG pathway csau01501
Class: Human Diseases > Drug resistance: antimicrobial
